Organism: Prauserella sediminis. Proteins placed by automatic annotation (unreviewed entries).

Member: thymidylate synthase (EC 2.1.1.45). Genes: thyA (FB384_001501, A0A839XJ83)
  dUMP + (6R)-5,10-methylene-5,6,7,8-tetrahydrofolate = 7,8-dihydrofolate + dTMP [RHEA:12104]
Member: thymidylate synthase (FAD) (EC 2.1.1.148). Genes: thyX (FB384_004025, A0A839XUK8)
  dUMP + (6R)-5,10-methylene-5,6,7,8-tetrahydrofolate + NADPH + H(+) = dTMP + (6S)-5,6,7,8-tetrahydrofolate + NADP(+) [RHEA:29043]

Pathway: dTTP biosynthesis (pyrimidine metabolism) in Prauserella sediminis.
